A KEGG organism pathway
Organism: Chlorobaculum parvum (Prokaryotes > Bacteria > Chlorobiota > Chlorobaculum)
The steps and any description are KEGG's general ones. This genome's genes are matched to them by orthology.

[Reaction sequence 1 (genes listed for only part of it)]
(1) Formaldehyde => Glycerone. Reaction R01440. No gene is listed for this step.
(2) Glycerone => Glycerone phosphate. Reaction R01011. No gene is listed for this step.
(3) Glycerone phosphate <=> D-Fructose 1,6-bisphosphate. D-Fructose 1,6-bisphosphate <=> Glycerone phosphate + D-Glyceraldehyde 3-phosphate (R01068, EC 4.1.2.13). Catalysed by fructose-bisphosphate aldolase, class I: Cpar_0413; fructose-bisphosphate aldolase, class II: Cpar_0983.
(4) D-Fructose 1,6-bisphosphate => D-Fructose 6-phosphate. D-Fructose 1,6-bisphosphate + H2O <=> D-Fructose 6-phosphate + Orthophosphate (R00762, EC 3.1.3.11). Catalysed by fructose-1,6-bisphosphatase I: Cpar_1682.

[Further reactions]
- Glycine => L-Serine. 5,10-Methylenetetrahydrofolate + Glycine + H2O <=> Tetrahydrofolate + L-Serine (R00945, EC 2.1.2.1). Catalysed by glycine hydroxymethyltransferase: Cpar_1518.
- 2-Phospho-D-glycerate <=> Phosphoenolpyruvate. 2-Phospho-D-glycerate <=> Phosphoenolpyruvate + H2O (R00658, EC 4.2.1.11). Catalysed by enolase 1/2/3: Cpar_1893.
- Phosphoenolpyruvate => Oxaloacetate. Orthophosphate + Oxaloacetate <=> H2O + Phosphoenolpyruvate + CO2 (R00345, EC 4.1.1.31). Catalysed by phosphoenolpyruvate carboxylase: Cpar_0548.
- Oxaloacetate => (S)-Malate. (S)-Malate + NAD+ <=> Oxaloacetate + NADH + H+ (R00342, EC 1.1.1.37). Catalysed by malate dehydrogenase: Cpar_1594.
- Coenzyme M 7-mercaptoheptanoylthreonine-phosphate heterodisulfide => Coenzyme B + Coenzyme M. Coenzyme B + Coenzyme M + 2 Oxidized ferredoxin <=> Coenzyme M 7-mercaptoheptanoylthreonine-phosphate heterodisulfide + 2 Reduced ferredoxin + 2 H+ (R11931, EC 1.8.7.3). Catalysed by heterodisulfide reductase subunit A2: Cpar_0949; heterodisulfide reductase subunit B2: Cpar_0950.
- Coenzyme M 7-mercaptoheptanoylthreonine-phosphate heterodisulfide => Coenzyme B + Coenzyme M. Coenzyme B + Coenzyme M + 2 Coenzyme F420 + 2 Reduced ferredoxin + 2 H+ <=> Coenzyme M 7-mercaptoheptanoylthreonine-phosphate heterodisulfide + 2 Reduced coenzyme F420 + 2 Oxidized ferredoxin (R11928, EC 1.8.98.4). Catalysed by heterodisulfide reductase subunit A2: Cpar_0949; heterodisulfide reductase subunit B2: Cpar_0950.
- Coenzyme M 7-mercaptoheptanoylthreonine-phosphate heterodisulfide => Coenzyme B + Coenzyme M. Coenzyme B + Coenzyme M + 2 Reduced ferredoxin + 2 H+ <=> Coenzyme M 7-mercaptoheptanoylthreonine-phosphate heterodisulfide + 2 Oxidized ferredoxin + 2 Hydrogen (R11943, EC 1.8.98.5). Catalysed by heterodisulfide reductase subunit A2: Cpar_0949; heterodisulfide reductase subunit B2: Cpar_0950; F420-non-reducing hydrogenase iron-sulfur subunit: Cpar_0948.
- Coenzyme M 7-mercaptoheptanoylthreonine-phosphate heterodisulfide => Coenzyme B + Coenzyme M. Coenzyme B + Coenzyme M + 2 Reduced ferredoxin + 2 CO2 + 2 H+ <=> Coenzyme M 7-mercaptoheptanoylthreonine-phosphate heterodisulfide + 2 Oxidized ferredoxin + 2 Formate (R11944, EC 1.8.98.6). Catalysed by heterodisulfide reductase subunit A2: Cpar_0949; heterodisulfide reductase subunit B2: Cpar_0950; F420-non-reducing hydrogenase iron-sulfur subunit: Cpar_0948.
- Acetate <=> Acetyl phosphate. ATP + Acetate <=> ADP + Acetyl phosphate (R00315, EC 2.7.2.1). Catalysed by acetate kinase: Cpar_1612.
- Acetyl phosphate <=> Acetyl-CoA. Acetyl-CoA + Orthophosphate <=> CoA + Acetyl phosphate (R00230, EC 2.3.1.8). Catalysed by phosphate acetyltransferase: Cpar_1011.
- Acetate <=> Acetyl-CoA. ATP + Acetate + CoA <=> AMP + Diphosphate + Acetyl-CoA (R00235, EC 6.2.1.1). Catalysed by acetyl-CoA synthetase: Cpar_0538.
- (2R)-3-Sulfolactate => 3-Sulfopyruvate. (2R)-3-Sulfolactate + NAD+ <=> 3-Sulfopyruvate + NADH + H+ (R07136, EC 1.1.1.37). Catalysed by malate dehydrogenase: Cpar_1594.
- D-Fructose 6-phosphate => D-Fructose 1,6-bisphosphate. ATP + D-Fructose 6-phosphate <=> ADP + D-Fructose 1,6-bisphosphate (R00756, EC 2.7.1.11). Catalysed by 6-phosphofructokinase 1: Cpar_1530; ATP-dependent phosphofructokinase / diphosphate-dependent phosphofructokinase: Cpar_1784.
- O-Phospho-L-serine => L-Serine. O-Phospho-L-serine + H2O <=> L-Serine + Orthophosphate (R00582, EC 3.1.3.3). Catalysed by phosphoserine phosphatase: Cpar_1870.
- CO2 <=> CO. CO + H2O + 2 Oxidized ferredoxin <=> CO2 + 2 Reduced ferredoxin + 2 H+ (R07157, EC 1.2.7.4). Catalysed by anaerobic carbon-monoxide dehydrogenase catalytic subunit: Cpar_1193.
- L-Serine => 5,10-Methylenetetrahydromethanopterin. L-Serine + 5,6,7,8-Tetrahydromethanopterin <=> 5,10-Methylenetetrahydromethanopterin + Glycine + H2O (R09099, EC 2.1.2.1). Catalysed by glycine hydroxymethyltransferase: Cpar_1518.
- 2-Phospho-D-glycerate <=> 3-Phospho-D-glycerate (R01518, EC 5.4.2.11). Catalysed by 2,3-bisphosphoglycerate-dependent phosphoglycerate mutase: Cpar_1493.
- Methylamine => N-Methyl-L-glutamate. Methylamine + L-Glutamate <=> Ammonia + N-Methyl-L-glutamate (R01586, EC 2.1.1.21). Catalysed by methylamine---glutamate N-methyltransferase subunit C: Cpar_0213.

This pathway is Methane metabolism - Chlorobaculum parvum.
KEGG pathway cpc00680
Class: Metabolism > Energy metabolism
